receptor for advanced glycation end-products signaling pathway
Ictidomys tridecemlineatus, Rat Genome Database Pathway Ontology annotations

The receptor for advanced glycation end-products is a multi-ligand receptor whose signaling engages several downstream cascades. In addition to its pro-inflammatory role in innate immunity, it is also involved in tissue homeostasis and repair. It has been associated with a range of pathological states.

Identifier: PW:0001330
Synonyms: RAGE signaling pathway
Parent terms: is a inflammatory response pathway; is a signaling pathway in the innate immune response
Evidence codes: ISO sequence orthology

Genes annotated directly (1):
- Ager (advanced glycosylation end-product specific receptor): ISO PMID:22293957
